Organism: Pontixanthobacter aquaemixtae. Proteins placed by automatic annotation (unreviewed entries).

Member: 7-carboxy-7-deazaguanine synthase (EC 4.3.99.3). Genes: queE (GRI41_01315, A0A844ZQU2)
  6-carboxy-5,6,7,8-tetrahydropterin + H(+) = 7-carboxy-7-carbaguanine + NH4(+) [RHEA:27974]
Member: 7-cyano-7-deazaguanine synthase (EC 6.3.4.20). Genes: queC (GRI41_10405, A0A844ZWA7)
  7-carboxy-7-carbaguanine + NH4(+) + 2 ATP = 7-cyano-7-carbaguanine + 2 AMP + 2 diphosphate + 2 H(+) [RHEA:27982]

Pathway: 7-cyano-7-deazaguanine biosynthesis (purine metabolism) in Pontixanthobacter aquaemixtae.
